Organism: Rattus norvegicus (translated from human by orthology)

Regulation collected from pathway and interaction resources:
1. Binding partners, no direction known: A6I0V4 [BioGRID, HINT, IntAct; PMID 37451810, 33961781, 34516797, 35271311]

Target: Bms1
Identifier: A0A096MJ94